Pathway: Aminoacyl-tRNA biosynthesis - Cytobacillus pseudoceanisediminis
KEGG pathway cpss00970
Organism: Cytobacillus pseudoceanisediminis (Prokaryotes > Bacteria > Bacilli > Cytobacillus)
Derived from the reference map by orthology, which does not show that the pathway is active here.
Only part of this genome's gene assignments is listed here.
Class: Genetic Information Processing > Translation

## Reactions
* L-Tyrosine => L-Tyrosyl-tRNA(Tyr). ATP + L-Tyrosine + tRNA(Tyr) <=> AMP + Diphosphate + L-Tyrosyl-tRNA(Tyr) (R02918, EC 6.1.1.1). Catalysed by tyrosyl-tRNA synthetase: tyrS (M5V91_16680), tyrS (M5V91_26920).
* L-Alanine => L-Alanyl-tRNA. ATP + L-Alanine + tRNA(Ala) <=> AMP + Diphosphate + L-Alanyl-tRNA (R03038, EC 6.1.1.7). Catalysed by alanyl-tRNA synthetase: alaS (M5V91_27985).
* L-Arginine => L-Arginyl-tRNA(Arg). ATP + L-Arginine + tRNA(Arg) <=> AMP + Diphosphate + L-Arginyl-tRNA(Arg) (R03646, EC 6.1.1.19). Catalysed by arginyl-tRNA synthetase: argS (M5V91_21000), argS (M5V91_23055).
* L-Asparagine => L-Asparaginyl-tRNA(Asn). ATP + L-Asparagine + tRNA(Asn) <=> AMP + Diphosphate + L-Asparaginyl-tRNA(Asn) (R03648, EC 6.1.1.22). Catalysed by asparaginyl-tRNA synthetase: asnS (M5V91_01665).
* L-Asparaginyl-tRNA(Asn) => L-Aspartyl-tRNA(Asn). L-Asparaginyl-tRNA(Asn) + L-Glutamate + Orthophosphate + ADP <=> L-Aspartyl-tRNA(Asn) + L-Glutamine + ATP + H2O (R04212, EC 6.3.5.6). Catalysed by aspartyl-tRNA(Asn)/glutamyl-tRNA(Gln) amidotransferase subunit A: gatA (M5V91_20250); aspartyl-tRNA(Asn)/glutamyl-tRNA(Gln) amidotransferase subunit C: gatC (M5V91_20255).
* L-Cysteine => L-Cysteinyl-tRNA(Cys). ATP + L-Cysteine + tRNA(Cys) <=> AMP + Diphosphate + L-Cysteinyl-tRNA(Cys) (R03650, EC 6.1.1.16). Catalysed by cysteinyl-tRNA synthetase: cysS (M5V91_21605).
* L-Glutamate => L-Glutamyl-tRNA(Gln). ATP + L-Glutamate + tRNA(Gln) <=> AMP + Diphosphate + L-Glutamyl-tRNA(Gln) (R03651, EC 6.1.1.24). Catalysed by nondiscriminating glutamyl-tRNA synthetase: gltX (M5V91_21615).
* L-Glutamine => Glutaminyl-tRNA. ATP + L-Glutamine + tRNA(Gln) <=> AMP + Diphosphate + Glutaminyl-tRNA (R03652, EC 6.1.1.18). Catalysed by glutaminyl-tRNA synthetase: M5V91_20055.
* Glutaminyl-tRNA => L-Glutamyl-tRNA(Gln). Glutaminyl-tRNA + L-Glutamate + Orthophosphate + ADP <=> L-Glutamyl-tRNA(Gln) + L-Glutamine + ATP + H2O (R03905, EC 6.3.5.7). Catalysed by aspartyl-tRNA(Asn)/glutamyl-tRNA(Gln) amidotransferase subunit A: gatA; aspartyl-tRNA(Asn)/glutamyl-tRNA(Gln) amidotransferase subunit C: gatC.
* L-Isoleucine => L-Isoleucyl-tRNA(Ile). ATP + L-Isoleucine + tRNA(Ile) <=> AMP + Diphosphate + L-Isoleucyl-tRNA(Ile) (R03656, EC 6.1.1.5). Catalysed by isoleucyl-tRNA synthetase: ileS (M5V91_12255).
* L-Methionine => L-Methionyl-tRNA. ATP + L-Methionine + tRNA(Met) <=> AMP + Diphosphate + L-Methionyl-tRNA (R03659, EC 6.1.1.10). Catalysed by methionyl-tRNA synthetase: metG (M5V91_21970).
* L-Phenylalanine => L-Phenylalanyl-tRNA(Phe). ATP + L-Phenylalanine + tRNA(Phe) <=> AMP + Diphosphate + L-Phenylalanyl-tRNA(Phe) (R03660, EC 6.1.1.20). Catalysed by phenylalanyl-tRNA synthetase alpha chain: pheS (M5V91_27325); phenylalanyl-tRNA synthetase beta chain: pheT (M5V91_27330).
* L-Proline => L-Prolyl-tRNA(Pro). ATP + L-Proline + tRNA(Pro) <=> AMP + Diphosphate + L-Prolyl-tRNA(Pro) (R03661, EC 6.1.1.15). Catalysed by prolyl-tRNA synthetase: proS (M5V91_18685).
* L-Serine => L-Seryl-tRNA(Ser). ATP + L-Serine + tRNA(Ser) <=> AMP + Diphosphate + L-Seryl-tRNA(Ser) (R03662, EC 6.1.1.11). Catalysed by seryl-tRNA synthetase: serS (M5V91_22120).
* L-Threonine => L-Threonyl-tRNA(Thr). ATP + L-Threonine + tRNA(Thr) <=> AMP + Diphosphate + L-Threonyl-tRNA(Thr) (R03663, EC 6.1.1.3). Catalysed by threonyl-tRNA synthetase: thrS (M5V91_27270).
* L-Tryptophan => L-Tryptophanyl-tRNA(Trp). ATP + L-Tryptophan + tRNA(Trp) <=> AMP + Diphosphate + L-Tryptophanyl-tRNA(Trp) (R03664, EC 6.1.1.2). Catalysed by tryptophanyl-tRNA synthetase: trpS (M5V91_13920).
* L-Aspartate => L-Aspartyl-tRNA(Asp). tRNA(Asp) + L-Aspartate + ATP <=> L-Aspartyl-tRNA(Asp) + Diphosphate + AMP (R05577, EC 6.1.1.12). Catalysed by aspartyl-tRNA synthetase: aspS (M5V91_27890).
* L-Glutamate => L-Glutamyl-tRNA(Glu). tRNA(Glu) + L-Glutamate + ATP <=> L-Glutamyl-tRNA(Glu) + Diphosphate + AMP (R05578, EC 6.1.1.24). Catalysed by nondiscriminating glutamyl-tRNA synthetase: gltX.
* L-Serine => L-Seryl-tRNA(Sec). ATP + L-Serine + tRNA(Sec) <=> AMP + Diphosphate + L-Seryl-tRNA(Sec) (R08218, EC 6.1.1.11). Catalysed by seryl-tRNA synthetase: serS.
* L-Seryl-tRNA(Sec) => L-Selenocysteinyl-tRNA(Sec). L-Seryl-tRNA(Sec) + Selenophosphoric acid <=> L-Selenocysteinyl-tRNA(Sec) + Orthophosphate (R08219, EC 2.9.1.1). Catalysed by L-seryl-tRNA(Ser) seleniumtransferase: selA (M5V91_09230).

## Other genes on the map
* M5V91_19590: tRNA-Cys [K14222]
* M5V91_22360: tRNA-Phe [K14231]
* M5V91_15485: tRNA-Trp [K14235]
* M5V91_19605: tRNA-Trp [K14235]
* M5V91_21230: tRNA-Tyr [K14236]
* M5V91_10590: tRNA-Sec [K14238]
